Protein modification > phosphorylation > TKL protein kinase superfamily > LRR-VI protein kinase families > protein kinase (LRR-VI-2)
Lactuca sativa, MapMan bin assignment (PLAZA 5.0)

Identifier: 18.4.1.6.2
Parent bin: Protein modification > phosphorylation > TKL protein kinase superfamily > LRR-VI protein kinase families

Genes assigned to this bin (7):
Lsat_1_v5_gn_6_86861 Lsat_1_v5_gn_3_7860 Lsat_1_v5_gn_2_124361 Lsat_1_v5_gn_4_48900 Lsat_1_v5_gn_1_16180 Lsat_1_v5_gn_6_6900 Lsat_1_v5_gn_5_173301
